Amino acid metabolism > biosynthesis > glutamate family > glutamate-derived amino acids > proline
Lolium perenne, MapMan bin assignment (PLAZA 5.0)

Identifier: 4.1.1.1.4
Parent bin: Amino acid metabolism > biosynthesis > glutamate family > glutamate-derived amino acids
Child terms with annotated genes: Amino acid metabolism > biosynthesis > glutamate family > glutamate-derived amino acids > proline > main pathway (2); Amino acid metabolism > biosynthesis > glutamate family > glutamate-derived amino acids > proline > alternative pathway (1)

Amino acid metabolism > biosynthesis > glutamate family > glutamate-derived amino acids > proline > main pathway (2):
- V3.Lp_chr1_0G15150
- V3.Lp_chr3_0G20086

Amino acid metabolism > biosynthesis > glutamate family > glutamate-derived amino acids > proline > alternative pathway (1):
- V3.Lp_chr4_0G9074
